L-threonine degradation via oxydo-reductase pathway in Glaciimonas soli

Class: Amino-acid degradation. Proteins placed by automatic annotation (unreviewed entries).

Sub-pathway: glycine from L-threonine
Step 2 of 2: glycine C-acetyltransferase (EC 2.3.1.29). Genes: kbl (GEV47_14710, A0A843YVA7)
  glycine + acetyl-CoA = (2S)-2-amino-3-oxobutanoate + CoA [RHEA:20736]
